Pathway: Exopolysaccharide biosynthesis - Arcobacter roscoffensis
KEGG pathway aros00543
Organism: Arcobacter roscoffensis (Prokaryotes > Bacteria > Campylobacterota > Arcobacter)
Derived from the reference map by orthology, which does not show that the pathway is active here.
Class: Metabolism > Glycan biosynthesis and metabolism

Genes:
  NJU99_11075: undecaprenyl/decaprenyl-phosphate alpha-N-acetylglucosaminyl 1-phosphate transferase [K02851; EC 2.7.8.33, 2.7.8.35]
  cysE (NJU99_09415): serine O-acetyltransferase [K00640; EC 2.3.1.30]
